Photosynthesis > photophosphorylation > photosystem I > assembly and maintenance > assembly factor (Y3IP1)
Lupinus albus, MapMan bin assignment (PLAZA 5.0)

Identifier: 1.1.4.3.6
Parent bin: Photosynthesis > photophosphorylation > photosystem I > assembly and maintenance

Genes assigned to this bin (1):
- Lalb_Chr21g0315091
